# ABC transporters - Yersinia canariae
KEGG pathway yca02010
Organism: Yersinia canariae (Prokaryotes > Bacteria > Enterobacteria > Yersinia)
Projected from a reference pathway through KEGG orthologs, so not all of it need apply to this organism.
Only part of this genome's gene assignments is listed here.
Class: Environmental Information Processing > Membrane transport

Interactions and regulation (reference wiring, genes placed by orthology)
Key: -> activation, -| inhibition, => induced expression, =| repressed expression, --- binding, -+- dissociation, ..> indirect effect, -/- lost interaction, ... state change.
Sulfate/Thiosulfate is linked to the complex of cysA + cysW + cysT (relation type not given)
Orthophosphate is linked to the complex of pstB + pstA + F0T03_06055 [pstC] (relation type not given)
L-Lysine/L-Arginine/L-Ornithine is linked to hisP (relation type not given)
L-Glutamine is linked to the complex of glnQ + glnP + glnH (relation type not given)
Orthophosphoric monoester is linked to the complex of phnC + phnE + phnD (relation type not given)
L-Histidine is linked to hisP (relation type not given)
Taurine is linked to the complex of tauB + tauC + tauA (relation type not given)
L-Arginine is linked to artM (relation type not given)
L-Glutamate/L-Aspartate is linked to the complex of gltK + F0T03_15620 [gltI] (relation type not given)
Thiamine is linked to the complex of thiQ + thiP (relation type not given)
Fe3+ is linked to F0T03_13745 [afuA] (relation type not given)
Molybdate is linked to the complex of modF + modC + modB + modA (relation type not given)
L-Cystine is linked to the complex of yecC + tcyL + tcyJ (relation type not given)
Lipoprotein is linked to the complex of lolD + lolC/lolE (relation type not given)
Putrescine is linked to the complex of potI + potG + potF + potH (relation type not given)
Lipopolysaccharide is linked to the complex of lptB + lptG + lptF (relation type not given)
Heme is linked to the complex of ccmA + ccmB (relation type not given)
Maltose/Maltodextrin is linked to the complex of malK/F0T03_02885 [msmX] + malG + malF + malE (relation type not given)
Betaine/Choline/L-Proline is linked to the complex of proV + proW + proX (relation type not given)
Betaine/Choline/L-Proline is linked to F0T03_14915 [opuC] (relation type not given)
Galactose oligosaccharide/Cyclomaltodextrin/Maltodextrin is linked to malK/F0T03_02885 [msmX] (relation type not given)
L-Valine/L-Leucine/L-Isoleucine is linked to the complex of livF + livH (relation type not given)
Melibiose/Raffinose/Isomaltotriose is linked to F0T03_02885 [msmX] (relation type not given)
Mannitol/D-Sorbitol is linked to malK/F0T03_02885 [msmX] (relation type not given)
D-Methionine is linked to metN (relation type not given)
Urea is linked to the complex of urtB + F0T03_04735 [urtA] (relation type not given)
Sucrose/Maltose/alpha,alpha-Trehalose is linked to F0T03_02885 [msmX] (relation type not given)
Pectate/D-Galacturonate is linked to F0T03_09875 [togA] (relation type not given)
Oligopeptide is linked to the complex of F0T03_11390 [oppD] + oppC + oppB + oppA (relation type not given)
Dipeptide/Heme/5-Aminolevulinate is linked to the complex of F0T03_21240 [dppF] + dppD + dppC + dppB (relation type not given)
alpha,alpha-Trehalose/Maltose is linked to malK (relation type not given)
Cellobiose is linked to F0T03_02885 [msmX] (relation type not given)
alpha-1,5-L-Arabinobiose/alpha-1,5-L-Arabinotriose/alpha-1,5-L-Arabinotetraose is linked to F0T03_02885 [msmX] (relation type not given)
Chitobiose is linked to F0T03_02885 [msmX] (relation type not given)
Phospholipid is linked to the complex of mlaF + mlaC + mlaD + mlaB (relation type not given)
Vitamin B12 is linked to the complex of btuD + btuC + btuF (relation type not given)
Coelichelin/Fe-enterobactin is linked to the complex of fepB + fepD + fepG (relation type not given)
Fe(III)hydroxamate is linked to the complex of fhuD + fhuB + fhuC (relation type not given)
D-Glucose/D-Mannose is linked to F0T03_02885 [msmX] (relation type not given)
Zinc cation is linked to the complex of znuC + znuB + znuA (relation type not given)
Fe2+/Manganese is linked to the complex of yfeB + yfeD + yfeC + yfeA (relation type not given)
L-Arabinose is linked to F0T03_10980 [araH] (relation type not given)
Methyl beta-D-galactoside is linked to the complex of mglA + mglC + mglB (relation type not given)
D-Xylose is linked to xylF (relation type not given)
AI-2/D-Ribose/D-Xylose is linked to the complex of rbsA + rbsC + rbsB (relation type not given)
D-Galactofuranose is linked to F0T03_00740 [ytfT] (relation type not given)
Cobalt ion is linked to the complex of cbiM + F0T03_13880 [cbiO] (relation type not given)
Nickel is linked to the complex of cbiM + F0T03_13880 [cbiO] (relation type not given)
AI-2 is linked to the complex of lsrA + lsrD + lsrC + lsrB (relation type not given)
sn-Glycerol 3-phosphate is linked to the complex of ugpE + ugpA + ugpB (relation type not given)

Genes
livF (F0T03_01195): branched-chain amino acid transport system ATP-binding protein [K01996]
livH (F0T03_01180): branched-chain amino acid transport system permease protein [K01997]
proV (F0T03_05140): glycine betaine/proline transport system ATP-binding protein [K02000; EC 7.6.2.9]
proW (F0T03_05135): glycine betaine/proline transport system permease protein [K02001]
proX (F0T03_05130): glycine betaine/proline transport system substrate-binding protein [K02002]
F0T03_13880: ATP-binding cassette domain-containing protein [K02006]
cbiM (F0T03_13895): cobalt/nickel transport system permease protein [K02007]
F0T03_13745: ABC transporter substrate-binding protein [K02012]
modC (F0T03_15145): molybdate transport system ATP-binding protein [K02017; EC 7.3.2.5]
modB (F0T03_15150): molybdate transport system permease protein [K02018]
modA (F0T03_15155): molybdate transport system substrate-binding protein [K02020]
pstB (F0T03_06065): phosphate transport system ATP-binding protein [K02036; EC 7.3.2.1]
pstB (F0T03_21770): phosphate transport system ATP-binding protein [K02036; EC 7.3.2.1]
F0T03_06055: ABC transporter permease subunit [K02037]
pstA (F0T03_06060): phosphate transport system permease protein [K02038]
pstA (F0T03_21775): phosphate transport system permease protein [K02038]
phnC (F0T03_14980): phosphonate transport system ATP-binding protein [K02041; EC 7.3.2.2]
phnE (F0T03_14965): phosphonate transport system permease protein [K02042]
phnE (F0T03_14970): phosphonate transport system permease protein [K02042]
phnD (F0T03_14975): phosphonate transport system substrate-binding protein [K02044]
cysA (F0T03_06400): sulfate/thiosulfate transport system ATP-binding protein [K02045; EC 7.3.2.3]
cysT (F0T03_06390): sulfate/thiosulfate transport system permease protein [K02046]
cysW (F0T03_06395): sulfate/thiosulfate transport system permease protein [K02047]
thiQ (F0T03_03800): thiamine transport system ATP-binding protein [K02062; EC 7.6.2.15]
thiP (F0T03_03805): thiamine transport system permease protein [K02063]
mlaF (F0T03_19380): phospholipid ABC transporter ATP-binding protein MlaF [K02065]
mlaD (F0T03_19370): outer membrane lipid asymmetry maintenance protein MlaD [K02067]
metN (F0T03_16885): methionine ABC transporter ATP-binding protein MetN [K02071]
ccmA (F0T03_07275): heme exporter protein A [K02193; EC 7.6.2.5]
ccmB (F0T03_07280): heme exporter protein B [K02194]
ccmD (F0T03_07290): heme exporter protein D [K02196]
tcyJ (F0T03_13015): cystine ABC transporter substrate-binding protein [K02424]
macB (F0T03_08400): macrolide ABC transporter ATP-binding protein/permease MacB [K05685; EC 7.6.2.-]
modF (F0T03_15170): molybdate transport system ATP-binding protein [K05776]
ugpB (F0T03_01230): sn-glycerol 3-phosphate transport system substrate-binding protein [K05813]
ugpA (F0T03_01235): sn-glycerol 3-phosphate transport system permease protein [K05814]
ugpE (F0T03_01240): sn-glycerol 3-phosphate transport system permease protein [K05815]
F0T03_14915: ABC transporter substrate-binding protein [K05845]
btuC (F0T03_10055): vitamin B12 transport system permease protein [K06073]
btuD (F0T03_10065): vitamin B12 transport system ATP-binding protein [K06074; EC 7.6.2.8]
rbsD (F0T03_00045): D-ribose pyranase [K06726; EC 5.4.99.62]
btuF (F0T03_04270): vitamin B12 transport system substrate-binding protein [K06858]
lptB (F0T03_19410): lipopolysaccharide export system ATP-binding protein [K06861; EC 7.5.2.5]
lptF (F0T03_03040): lipopolysaccharide export system permease protein [K07091]
mlaB (F0T03_19360): phospholipid transport system transporter-binding protein [K07122]
mlaC (F0T03_19365): phospholipid transport system substrate-binding protein [K07323]
lolC (F0T03_09125): lipoprotein-releasing system permease protein [K09808]
lolE (F0T03_09135): lipoprotein-releasing system permease protein [K09808]
lolD (F0T03_09130): lipoprotein-releasing system ATP-binding protein [K09810; EC 7.6.2.-]
ftsX (F0T03_01160): cell division transport system permease protein [K09811]
ftsE (F0T03_01155): cell division transport system ATP-binding protein [K09812]
znuA (F0T03_11750): zinc transport system substrate-binding protein [K09815]
znuB (F0T03_11760): zinc transport system permease protein [K09816]
znuC (F0T03_11755): zinc transport system ATP-binding protein [K09817; EC 7.2.2.20]
artM (F0T03_08315): arginine transport system permease protein [K09998]
F0T03_15620: amino acid ABC transporter substrate-binding protein [K10001]
gltK (F0T03_15630): glutamate/aspartate transport system permease protein [K10002]
tcyL (F0T03_13010): L-cystine transport system permease protein [K10009]
yecC (F0T03_13005): L-cystine transport system ATP-binding protein [K10010; EC 7.4.2.1]
hisP (F0T03_07555): histidine transport system ATP-binding protein [K10017; EC 7.4.2.1]
glnH (F0T03_14825): glutamine transport system substrate-binding protein [K10036]
glnP (F0T03_14830): glutamine transport system permease protein [K10037]
glnQ (F0T03_14835): glutamine transport system ATP-binding protein [K10038; EC 7.4.2.1]
malE (F0T03_19905): maltose/maltodextrin transport system substrate-binding protein [K10108]
malF (F0T03_19910): maltose/maltodextrin transport system permease protein [K10109]
malG (F0T03_19915): maltose/maltodextrin transport system permease protein [K10110]
malK (F0T03_19895): multiple sugar transport system ATP-binding protein [K10111; EC 7.5.2.-]
F0T03_02885: ABC transporter ATP-binding protein [K10112; EC 7.5.2.-]
F0T03_09875: ABC transporter ATP-binding protein [K10195]
rbsB (F0T03_00060): ribose transport system substrate-binding protein [K10439]
rbsC (F0T03_00055): ribose transport system permease protein [K10440]
rbsA (F0T03_00050): ribose transport system ATP-binding protein [K10441; EC 7.5.2.7]
F0T03_10980: L-arabinose ABC transporter permease AraH [K10538]
mglB (F0T03_14460): methyl-galactoside transport system substrate-binding protein [K10540]
mglC (F0T03_14450): methyl-galactoside transport system permease protein [K10541]
mglA (F0T03_14455): methyl-galactoside transport system ATP-binding protein [K10542; EC 7.5.2.11]
xylF (F0T03_21415): D-xylose transport system substrate-binding protein [K10543]
lsrB (F0T03_03240): AI-2 transport system substrate-binding protein [K10555]
lsrC (F0T03_03250): AI-2 transport system permease protein [K10556]
lsrD (F0T03_03245): AI-2 transport system permease protein [K10557]
lsrA (F0T03_03255): AI-2 transport system ATP-binding protein [K10558]
fhuC (F0T03_04230): ferric hydroxamate transport system ATP-binding protein [K10829; EC 7.2.2.16]
tauB (F0T03_20545): taurine transport system ATP-binding protein [K10831; EC 7.6.2.7]
potF (F0T03_08280): putrescine transport system substrate-binding protein [K11073]
potI (F0T03_08295): putrescine transport system permease protein [K11074]
potH (F0T03_08290): putrescine transport system permease protein [K11075]
potG (F0T03_08285): putrescine transport system ATP-binding protein [K11076; EC 7.6.2.16]
msbA (F0T03_08540): ATP-binding cassette, subfamily B, bacterial MsbA [K11085; EC 7.5.2.6]
yfeA (F0T03_09965): manganese/iron transport system substrate-binding protein [K11604]
yfeC (F0T03_09955): manganese/iron transport system permease protein [K11605]
yfeD (F0T03_09950): manganese/iron transport system permease protein [K11606]
yfeB (F0T03_09960): manganese/iron transport system ATP-binding protein [K11607]
lptG (F0T03_03045): lipopolysaccharide export system permease protein [K11720]
F0T03_04735: urea ABC transporter substrate-binding protein [K11959]
urtB (F0T03_14950): urea ABC transporter permease subunit UrtB [K11960]
dppB (F0T03_21255): dipeptide transport system permease protein [K12369]
dppC (F0T03_21250): dipeptide transport system permease protein [K12370]
dppD (F0T03_21245): dipeptide transport system ATP-binding protein [K12371]
F0T03_21240: ABC transporter ATP-binding protein [K12372]
yejF (F0T03_08030): microcin C transport system ATP-binding protein [K13896]
tauA (F0T03_20550): taurine transport system substrate-binding protein [K15551]
tauC (F0T03_20540): taurine transport system permease protein [K15552]
oppA (F0T03_11405): oligopeptide ABC transporter substrate-binding protein OppA [K15580]
oppB (F0T03_11400): oligopeptide transport system permease protein [K15581]
oppC (F0T03_11395): oligopeptide transport system permease protein [K15582]
F0T03_11390: ABC transporter ATP-binding protein [K15583]
cydC (F0T03_08430): ATP-binding cassette, subfamily C, bacterial CydC [K16012]
cydD (F0T03_08435): ATP-binding cassette, subfamily C, bacterial CydD [K16013]
F0T03_16225: SmdA family multidrug ABC transporter permease/ATP-binding protein [K18889]
F0T03_16220: SmdB family multidrug efflux ABC transporter permease/ATP-binding protein [K18890]
sapA (F0T03_10445): cationic peptide transport system substrate-binding protein [K19226]
sapB (F0T03_10440): cationic peptide transport system permease protein [K19227]
sapC (F0T03_10435): cationic peptide transport system permease protein [K19228]
sapD (F0T03_10430): cationic peptide transport system ATP-binding protein [K19229]
sapF (F0T03_10425): cationic peptide transport system ATP-binding protein [K19230]
fepB (F0T03_18505): ferric enterobactin transport system substrate-binding protein [K23185]
fepD (F0T03_18515): iron-siderophore transport system permease protein [K23186]
fepG (F0T03_18520): iron-siderophore transport system permease protein [K23187]
fhuD (F0T03_04235): ferric hydroxamate transport system substrate-binding protein [K23227]
fhuB (F0T03_04240): ferric hydroxamate transport system permease protein [K23228]
F0T03_00740: ABC transporter permease [K23509]
